Tricarboxylic acid cycle in Herminiimonas fonticola

Class: Carbohydrate metabolism. Proteins placed by automatic annotation (unreviewed entries).

Sub-pathway: isocitrate from oxaloacetate
Step 1 of 2: citrate synthase (unknown stereospecificity) (EC 2.3.3.16); citrate (Si)-synthase (EC 2.3.3.1). Genes: EV677_2809 (A0A4V3BUR6)
  oxaloacetate + acetyl-CoA + H2O = citrate + CoA + H(+) [RHEA:16845]
Step 1 of 2: citrate synthase (unknown stereospecificity) (EC 2.3.3.16); citrate (Si)-synthase (EC 2.3.3.1); 2-methylcitrate synthase (EC 2.3.3.5). Genes: EV677_0388 (A0A4R6GG72)
  oxaloacetate + acetyl-CoA + H2O = citrate + CoA + H(+) [RHEA:16845]
  propanoyl-CoA + oxaloacetate + H2O = (2S,3S)-2-methylcitrate + CoA + H(+) [RHEA:23780]
Step 2 of 2: aconitate hydratase (EC 4.2.1.3). Genes: EV677_2819 (A0A4V6PRF2)
  citrate = D-threo-isocitrate [RHEA:10336]

Sub-pathway: succinate from succinyl-CoA (ligase route)
Step 1 of 1: succinate--CoA ligase (ADP-forming) (EC 6.2.1.5); succinate--CoA ligase (GDP-forming) (EC 6.2.1.4). Genes: sucC (EV677_2541, A0A4R6G5I2), sucD (EV677_2542, A0A4R6G5M2)
  succinate + ATP + CoA = succinyl-CoA + ADP + phosphate [RHEA:17661]
  GTP + succinate + CoA = succinyl-CoA + GDP + phosphate [RHEA:22120]

Sub-pathway: fumarate from succinate (eukaryal route)
Step 1 of 1: succinate dehydrogenase (EC 1.3.5.1). Genes: EV677_2812 (A0A4R6G1R7)
  a quinone + succinate = fumarate + a quinol [RHEA:40523]

Sub-pathway: (S)-malate from fumarate
Step 1 of 1: fumarate hydratase (EC 4.2.1.2). Genes: fumC (EV677_1013, A0A4R6GHP2)
  (S)-malate = fumarate + H2O [RHEA:12460]

Not placed at a step:
Other members. Genes: EV677_2813 (A0A4R6G202)
